Regulon: Glyma.07G110000 targets
Species: Glycine max
Database: PlantRegMap
Method: promoter motif matches that lie in conserved elements or pass the FunTFBS conservation filter

Targets with a functional binding site (FunTFBS) (171):
Glyma.01G009400, Glyma.01G084500, Glyma.01G120500, Glyma.01G133400, Glyma.01G174700, Glyma.01G194800, Glyma.02G000500, Glyma.02G009500, Glyma.02G014900, Glyma.02G057900, Glyma.02G200400, Glyma.02G223300, Glyma.02G287600, Glyma.03G013200, Glyma.03G140900, Glyma.03G159800, Glyma.03G164300, Glyma.03G167600, Glyma.03G217800, Glyma.04G019500, Glyma.04G025000, Glyma.04G066400, Glyma.04G140300, Glyma.04G158600, Glyma.05G007400,
Glyma.05G015500, Glyma.05G037800, Glyma.05G048800, Glyma.05G110000, Glyma.05G187300, Glyma.06G025100, Glyma.06G035100, Glyma.06G067800, Glyma.06G122700, Glyma.06G131200, Glyma.06G136400, Glyma.06G152100, Glyma.06G189800, Glyma.06G206600, Glyma.06G246400, Glyma.06G309400, Glyma.07G058200, Glyma.07G060500, Glyma.07G128400, Glyma.07G156700, Glyma.07G190100, Glyma.07G211600, Glyma.07G215000, Glyma.07G215200, Glyma.07G218300,
Glyma.07G237600, Glyma.08G053500, Glyma.08G077100, Glyma.08G102000, Glyma.08G131300, Glyma.08G139300, Glyma.08G222300, Glyma.08G239500, Glyma.08G309900, Glyma.08G329300, Glyma.09G038700, Glyma.09G039800, Glyma.09G044800, Glyma.09G080900, Glyma.09G103000, Glyma.09G110400, Glyma.09G139500, Glyma.09G146200, Glyma.09G165800, Glyma.09G172500, Glyma.09G231400, Glyma.10G040700, Glyma.10G079400, Glyma.10G082000, Glyma.10G165300,
Glyma.10G190400, Glyma.10G211300, Glyma.10G242100, Glyma.10G292400, Glyma.10G292500, Glyma.10G294700, Glyma.11G008400, Glyma.11G017400, Glyma.11G050200, Glyma.11G053600, Glyma.11G066800, Glyma.11G137400, Glyma.11G152300, Glyma.11G199300, Glyma.11G234600, Glyma.11G255100, Glyma.12G005200, Glyma.12G047300, Glyma.12G089600, Glyma.12G127800, Glyma.12G173700, Glyma.12G185200, Glyma.12G197700, Glyma.12G238600, Glyma.13G090300,
Glyma.13G113300, Glyma.13G160300, Glyma.13G201300, Glyma.13G202500, Glyma.13G208200, Glyma.13G237800, Glyma.13G241700, Glyma.13G281800, Glyma.13G304300, Glyma.13G316200, Glyma.13G329100, Glyma.14G004200, Glyma.14G034200, Glyma.14G035000, Glyma.14G104500, Glyma.14G175400, Glyma.14G189500, Glyma.14G218400, Glyma.15G047400, Glyma.15G091900, Glyma.15G111600, Glyma.15G145000, Glyma.15G146800, Glyma.15G199700, Glyma.15G275000,
Glyma.15G276100, Glyma.16G021200, Glyma.16G025900, Glyma.16G027200, Glyma.16G088200, Glyma.16G153700, Glyma.16G160500, Glyma.16G195900, Glyma.17G010500, Glyma.17G037200, Glyma.17G042900, Glyma.17G046500, Glyma.17G059300, Glyma.17G089300, Glyma.17G096500, Glyma.17G131200, Glyma.17G135800, Glyma.17G191200, Glyma.17G227900, Glyma.17G257000, Glyma.18G019600, Glyma.18G035000, Glyma.18G098200, Glyma.18G099800, Glyma.18G099900,
Glyma.18G102500, Glyma.18G105900, Glyma.18G106800, Glyma.18G118300, Glyma.18G225200, Glyma.18G233700, Glyma.19G097000, Glyma.19G150900, Glyma.19G168800, Glyma.19G179500, Glyma.19G199200, Glyma.19G200300, Glyma.19G201600, Glyma.20G115800, Glyma.20G152000, Glyma.20G189000, Glyma.20G200300, Glyma.20G210500, Glyma.20G242400, Glyma.U002200, Glyma.U011900

Targets with a motif in a conserved element (604):
Glyma.19G130400 Glyma.18G062500 Glyma.13G130900 Glyma.03G062400 Glyma.02G149000 Glyma.06G283600 Glyma.19G214400 Glyma.08G131800 Glyma.01G171900 Glyma.13G280000 Glyma.18G090000 Glyma.02G085700 Glyma.12G027800 Glyma.02G270600 Glyma.03G020700 Glyma.14G128500 Glyma.13G020800 Glyma.11G069000 Glyma.07G029200 Glyma.08G366800 Glyma.05G021300 Glyma.13G245000 Glyma.05G159500 Glyma.13G022700 Glyma.06G177800
Glyma.07G082600 Glyma.12G139200 Glyma.11G133200 Glyma.06G127600 Glyma.10G029200 Glyma.19G247400 Glyma.14G190100 Glyma.02G254700 Glyma.20G083500 Glyma.01G150100 Glyma.04G228600 Glyma.10G027400 Glyma.02G022100 Glyma.17G177100 Glyma.02G115700 Glyma.15G211000 Glyma.15G139100 Glyma.07G212100 Glyma.11G106900 Glyma.02G250200 Glyma.10G285300 Glyma.06G049700 Glyma.13G318800 Glyma.12G010300 Glyma.10G261400
Glyma.04G142500 Glyma.09G273400 Glyma.16G061100 Glyma.03G141300 Glyma.12G117500 Glyma.02G133400 Glyma.03G046400 Glyma.08G334300 Glyma.10G178900 Glyma.12G057700 Glyma.09G240900 Glyma.02G302000 Glyma.10G163100 Glyma.16G052000 Glyma.09G274300 Glyma.19G007900 Glyma.09G097700 Glyma.16G086300 Glyma.09G282900 Glyma.06G249800 Glyma.16G035100 Glyma.07G056900 Glyma.07G138700 Glyma.08G314300 Glyma.09G081900
Glyma.08G127700 Glyma.08G333700 Glyma.02G241100 Glyma.15G147900 Glyma.17G053400 Glyma.06G136800 Glyma.06G105700 Glyma.06G309300 Glyma.13G239200 Glyma.15G056500 Glyma.19G083500 Glyma.03G097000 Glyma.15G157900 Glyma.13G116100 Glyma.07G216000 Glyma.15G095200 Glyma.06G134100 Glyma.08G045600 Glyma.18G006200 Glyma.03G061900 Glyma.02G200800 Glyma.03G062100 Glyma.15G234300 Glyma.08G233800 Glyma.08G103200
Glyma.13G126500 Glyma.04G210200 Glyma.08G317400 Glyma.09G125000 Glyma.12G043200 Glyma.09G131400 Glyma.06G001000 Glyma.02G300200 Glyma.17G090900 Glyma.14G223800 Glyma.U038400 Glyma.20G244400 Glyma.09G133600 Glyma.12G219200 Glyma.04G223400 Glyma.13G131300 Glyma.02G037700 Glyma.15G260400 Glyma.07G057900 Glyma.15G255800 Glyma.17G236700 Glyma.11G231400 Glyma.05G100700 Glyma.14G080600 Glyma.15G246400
Glyma.15G108600 Glyma.04G053900 Glyma.19G018200 Glyma.10G180000 Glyma.16G142100 Glyma.11G216400 Glyma.13G011600 Glyma.01G201800 Glyma.04G103900 Glyma.17G040800 Glyma.09G127100 Glyma.14G090600 Glyma.18G037000 Glyma.20G141300 Glyma.08G177600 Glyma.15G095800 Glyma.09G138100 Glyma.12G210000 Glyma.05G084600 Glyma.09G169600 Glyma.18G211600 Glyma.15G005900 Glyma.10G067700 Glyma.15G127200 Glyma.17G143600
Glyma.05G096300 Glyma.13G155000 Glyma.01G071300 Glyma.03G227900 Glyma.08G030800 Glyma.15G080300 Glyma.13G258700 Glyma.13G124600 Glyma.03G127800 Glyma.17G153100 Glyma.11G248500 Glyma.06G031400 Glyma.14G222100 Glyma.19G143600 Glyma.02G034600 Glyma.10G136100 Glyma.03G223000 Glyma.10G003400 Glyma.17G064700 Glyma.08G183400 Glyma.15G190500 Glyma.19G008100 Glyma.06G040600 Glyma.10G080600 Glyma.11G115000
Glyma.02G272900 Glyma.06G093700 Glyma.12G141800 Glyma.06G192300 Glyma.18G216100 Glyma.17G082400 Glyma.03G135700 Glyma.10G090400 Glyma.01G110800 Glyma.08G317300 Glyma.08G314400 Glyma.02G213300 Glyma.17G180500 Glyma.01G031200 Glyma.19G140400 Glyma.16G080300 Glyma.01G045200 Glyma.02G125300 Glyma.04G231200 Glyma.13G012100 Glyma.20G094700 Glyma.14G197400 Glyma.14G187600 Glyma.17G242000 Glyma.11G158400
Glyma.13G367400 Glyma.05G193900 Glyma.07G029300 Glyma.02G115400 Glyma.11G222600 Glyma.19G158800 Glyma.06G234400 Glyma.04G236700 Glyma.12G206300 Glyma.18G093200 Glyma.04G031300 Glyma.09G000500 Glyma.04G217400 Glyma.07G043200 Glyma.08G135300 Glyma.05G246400 Glyma.13G368800 Glyma.13G327900 Glyma.01G150700 Glyma.04G254400 Glyma.16G086400 Glyma.14G107700 Glyma.05G127100 Glyma.18G191900 Glyma.02G273600
Glyma.17G038400 Glyma.06G175500 Glyma.01G191900 Glyma.13G311000 Glyma.15G268100 Glyma.01G144200 Glyma.07G074800 Glyma.11G015000 Glyma.12G240400 Glyma.09G009500 Glyma.05G178600 Glyma.11G227500 Glyma.03G006500 Glyma.19G040400 Glyma.11G172800 Glyma.16G139600 Glyma.07G173200 Glyma.03G108200 Glyma.14G178800 Glyma.06G118100 Glyma.05G007700 Glyma.05G107500 Glyma.16G005200 Glyma.18G146400 Glyma.02G006400
Glyma.U017500 Glyma.07G105900 Glyma.05G081300 Glyma.13G011200 Glyma.02G027500 Glyma.04G050700 Glyma.19G232900 Glyma.06G257800 Glyma.01G022000 Glyma.18G246600 Glyma.03G048000 Glyma.12G182900 Glyma.17G132700 Glyma.09G195800 Glyma.18G055900 Glyma.16G101200 Glyma.16G017700 Glyma.18G258800 Glyma.14G123000 Glyma.09G067000 Glyma.19G198100 Glyma.15G148900 Glyma.08G196400 Glyma.14G217600 Glyma.06G019800
Glyma.01G245000 Glyma.06G150900 Glyma.11G128300 Glyma.09G175100 Glyma.07G163900 Glyma.06G051500 Glyma.18G025700 Glyma.02G062300 Glyma.11G200100 Glyma.19G108000 Glyma.14G012200 Glyma.08G246200 Glyma.17G259000 Glyma.19G145400 Glyma.06G069600 Glyma.16G204700 Glyma.14G066400 Glyma.06G105000 Glyma.07G167700 Glyma.15G272900 Glyma.17G255000 Glyma.01G034200 Glyma.19G046900 Glyma.14G175900 Glyma.06G093800
Glyma.04G231100 Glyma.11G176900 Glyma.07G150100 Glyma.09G177500 Glyma.12G139700 Glyma.06G037600 Glyma.07G141600 Glyma.08G309500 Glyma.04G012700 Glyma.17G256400 Glyma.02G051800 Glyma.11G086300 Glyma.07G215100 Glyma.17G120800 Glyma.17G078100 Glyma.06G057600 Glyma.12G043000 Glyma.04G091900 Glyma.07G058400 Glyma.01G072500 Glyma.18G191600 Glyma.08G040800 Glyma.16G013300 Glyma.13G312800 Glyma.06G234200
Glyma.18G248600 Glyma.17G002400 Glyma.09G114200 Glyma.14G010400 Glyma.02G215500 Glyma.07G082200 Glyma.15G099200 Glyma.06G074800 Glyma.09G143100 Glyma.17G135500 Glyma.08G226900 Glyma.10G020700 Glyma.20G069700 Glyma.20G054300 Glyma.03G106200 Glyma.11G229700 Glyma.04G092000 Glyma.17G015400 Glyma.U014600 Glyma.12G156500 Glyma.16G128600 Glyma.05G061900 Glyma.02G057600 Glyma.17G063700 Glyma.U034200
Glyma.18G288000 Glyma.09G214500 Glyma.01G211900 Glyma.11G184400 Glyma.13G354200 Glyma.06G151000 Glyma.12G071900 Glyma.13G021800 Glyma.02G165200 Glyma.18G215000 Glyma.08G054500 Glyma.06G005300 Glyma.04G210700 Glyma.04G062800 Glyma.15G177700 Glyma.02G212800 Glyma.17G201200 Glyma.04G067900 Glyma.18G034400 Glyma.18G263000 Glyma.06G039300 Glyma.11G117300 Glyma.05G098000 Glyma.01G150500 Glyma.02G019200
Glyma.08G079000 Glyma.19G140700 Glyma.06G193200 Glyma.02G305000 Glyma.09G189200 Glyma.16G057800 Glyma.13G083400 Glyma.04G190600 Glyma.14G003300 Glyma.12G150900 Glyma.20G128400 Glyma.10G279100 Glyma.02G214700 Glyma.14G141500 Glyma.10G130100 Glyma.05G050700 Glyma.16G215800 Glyma.12G230300 Glyma.01G228400 Glyma.03G105800 Glyma.15G094900 Glyma.06G126000 Glyma.13G254400 Glyma.01G096300 Glyma.09G154100
Glyma.08G018400 Glyma.09G011300 Glyma.11G230200 Glyma.13G157700 Glyma.02G251000 Glyma.15G015800 Glyma.03G019700 Glyma.06G305900 Glyma.02G224400 Glyma.18G022700 Glyma.17G093300 Glyma.04G138300 Glyma.13G001800 Glyma.12G093800 Glyma.06G182200 Glyma.16G143500 Glyma.19G221700 Glyma.11G244900 Glyma.07G231700 Glyma.14G090500 Glyma.17G077300 Glyma.13G336200 Glyma.03G001700 Glyma.04G230000 Glyma.17G243400
Glyma.04G152800 Glyma.14G093600 Glyma.15G177800 Glyma.07G070000 Glyma.05G181600 Glyma.13G258600 Glyma.13G324000 Glyma.09G020800 Glyma.09G108600 Glyma.U038500 Glyma.19G004200 Glyma.06G127500 Glyma.03G190900 Glyma.06G025500 Glyma.12G112700 Glyma.01G200300 Glyma.03G201800 Glyma.20G088200 Glyma.02G233600 Glyma.13G360500 Glyma.05G017600 Glyma.03G142500 Glyma.15G043000 Glyma.04G137400 Glyma.10G014200
Glyma.10G024900 Glyma.07G221200 Glyma.08G271700 Glyma.12G203500 Glyma.15G123800 Glyma.03G061700 Glyma.02G248800 Glyma.02G146600 Glyma.20G076400 Glyma.06G056000 Glyma.01G089900 Glyma.20G039600 Glyma.06G266600 Glyma.13G036800 Glyma.05G061100 Glyma.01G026800 Glyma.02G213200 Glyma.06G178700 Glyma.17G159600 Glyma.05G105900 Glyma.07G177200 Glyma.06G253800 Glyma.12G144700 Glyma.17G240400 Glyma.20G203600
Glyma.07G035900 Glyma.06G194900 Glyma.12G206400 Glyma.09G145500 Glyma.04G111900 Glyma.04G052900 Glyma.08G034000 Glyma.12G076800 Glyma.14G223900 Glyma.08G335400 Glyma.01G195300 Glyma.13G316800 Glyma.02G061000 Glyma.04G104600 Glyma.09G006300 Glyma.15G265100 Glyma.19G050700 Glyma.07G144900 Glyma.02G159400 Glyma.16G055400 Glyma.10G081500 Glyma.18G250000 Glyma.13G236500 Glyma.19G015500 Glyma.14G039000
Glyma.09G245300 Glyma.06G026900 Glyma.13G272600 Glyma.03G005900 Glyma.09G018500 Glyma.04G183700 Glyma.15G005500 Glyma.15G163800 Glyma.02G142400 Glyma.10G069900 Glyma.17G083200 Glyma.10G011400 Glyma.06G055600 Glyma.19G220200 Glyma.15G163600 Glyma.04G236800 Glyma.04G053100 Glyma.12G151300 Glyma.09G286200 Glyma.16G186900 Glyma.13G210900 Glyma.03G062500 Glyma.13G024100 Glyma.01G090100 Glyma.11G034400
Glyma.09G194600 Glyma.08G344900 Glyma.11G011000 Glyma.11G052600 Glyma.12G101500 Glyma.06G252400 Glyma.07G011100 Glyma.02G075200 Glyma.09G269900 Glyma.18G062600 Glyma.11G115400 Glyma.11G016200 Glyma.U017800 Glyma.01G225600 Glyma.04G035200 Glyma.07G011200 Glyma.14G124000 Glyma.12G161600 Glyma.15G110700 Glyma.16G017400 Glyma.06G314200 Glyma.20G115100 Glyma.17G244800 Glyma.10G048900 Glyma.14G087600
Glyma.18G096800 Glyma.15G124600 Glyma.12G221400 Glyma.01G023300 Glyma.13G095500 Glyma.02G257900 Glyma.10G295900 Glyma.10G046300 Glyma.09G215700 Glyma.11G043300 Glyma.04G025500 Glyma.08G340100 Glyma.04G122900 Glyma.01G115000 Glyma.01G074800 Glyma.13G021100 Glyma.18G202100 Glyma.11G088800 Glyma.09G113700 Glyma.17G065900 Glyma.11G051300 Glyma.15G115800 Glyma.03G156500 Glyma.05G213900 Glyma.15G072600
Glyma.04G229100 Glyma.14G220000 Glyma.17G261500 Glyma.01G163900 Glyma.05G122500 Glyma.09G121900 Glyma.06G248100 Glyma.15G226200 Glyma.U024600 Glyma.11G061600 Glyma.05G115100 Glyma.11G046400 Glyma.06G148400 Glyma.09G165200 Glyma.13G311900 Glyma.04G145900 Glyma.16G022800 Glyma.01G115900 Glyma.13G204200 Glyma.14G040400 Glyma.02G185400 Glyma.03G254400 Glyma.12G216300 Glyma.17G230100 Glyma.06G304400
Glyma.20G019500 Glyma.19G006700 Glyma.18G123900 Glyma.08G187400
